One subsystem of phaeogem Chordaria linearis, a genome-scale metabolic model of Chordaria linearis: 3 reactions and 14 genes.

reaction | equation | compartment | EC | gene rule | PMID
S-Adenosyl-L-homocysteine homocysteinylribohydrolase | S-adenosyl-L-homocysteine + H2O -> S-ribosyl-L-homocysteine + adenine | cytosol | - | (C_linearis_contig27_6888_1 and C_linearis_contig27_6889_1 and C_linearis_contig27_6892_1) or (C_linearis_contig1_252_1) | -
cystathionine gamma-lyase | L-cystathionine + H2O -> L-cysteine + 2-oxobutanoate + ammonium | cytosol | - | (C_linearis_contig22_5716_1) or (C_linearis_contig58_12758_1) or (C_linearis_contig22_5613_1) or (C_linearis_contig3_7546_1) | -
serine O-acetyltransferase | L-serine + acetyl-CoA -> O-acetyl-L-serine + coenzyme A | cytosol | - | (C_linearis_contig82_16004_1) or (C_linearis_contig149_3045_1 and C_linearis_contig149_3044_1) or (C_linearis_contig13_2474_1) or (C_linearis_contig10_621_1) or (C_linearis_contig13_2475_1) or (C_linearis_contig149_3045_1) | -

Genes: C_linearis_contig27_6888_1, C_linearis_contig27_6889_1, C_linearis_contig27_6892_1, C_linearis_contig1_252_1, C_linearis_contig22_5716_1, C_linearis_contig58_12758_1, C_linearis_contig22_5613_1, C_linearis_contig3_7546_1, C_linearis_contig82_16004_1, C_linearis_contig149_3045_1, C_linearis_contig149_3044_1, C_linearis_contig13_2474_1, C_linearis_contig10_621_1, C_linearis_contig13_2475_1

Subsystem: L-cysteine biosynthesis VI (reverse transsulfuration)